A KEGG organism pathway
Organism: Aethina tumida (small hive beetle) (Eukaryotes > Animals > Insects > Coleoptera)
Derived from the reference map by orthology, which does not show that the pathway is active here.

## Interactions and regulation (reference wiring, genes placed by orthology)
  109603524 [PEX7] is linked to 109604979 [PEX5] (relation type not given).
  109604979 [PEX5] is linked to 109609591 [PEX14] (relation type not given).
  109595795 [PEX13] is linked to 109609591 [PEX14] (relation type not given).

## Genes
  109598169: peroxisomal membrane protein PEX16 [K13335]
  109594745: peroxisomal biogenesis factor 3 [K13336]
  109602987: peroxisomal biogenesis factor 19 [K13337]
  Pmp70 (109609615): ATP-binding cassette sub-family D member 3 [K05677; EC 7.6.2.4]
  109603524: peroxisomal targeting signal 2 receptor [K13341]
  109604979: peroxisomal targeting signal 1 receptor isoform X1 [K13342]
  109609591: peroxisomal membrane protein PEX14 isoform X2 [K13343]
  109595795: probable peroxisomal membrane protein PEX13 [K13344]
  Pex12 (109598077): peroxisome assembly protein 12 [K13345]
  109602278: peroxisome biogenesis factor 10 [K13346; EC 2.3.2.27]
  109600119: peroxisome biogenesis factor 2 [K06664; EC 2.3.2.27, 2.3.2.36]
  109606210: peroxisomal membrane protein 2 [K13347]
  109596096: protein Mpv17-like [K13348]
  109596098: uncharacterized protein LOC109596098 isoform X2 [K13348]
  109609610: mpv17-like protein 2 [K13348]
  109603530: mpv17-like protein [K13348]
  109606216: mpv17-like protein 2 [K13348]
  126265397: mpv17-like protein [K13348]
  109599159: mpv17-like protein [K13349]
  109595138: peroxisomal membrane protein 11B [K13352]
  109594948: peroxisomal membrane protein 11C [K13353]
  PMP34 (109595103): peroxisomal membrane protein PMP34 [K13354]
  109596968: 2-hydroxyacyl-CoA lyase 1 [K12261; EC 4.1.2.63]
  109604877: alpha-methylacyl-CoA racemase [K01796; EC 5.1.99.4]
  109595821: phytanoyl-CoA dioxygenase, peroxisomal [K00477; EC 1.14.11.18]
  ACOX1 (109602610): probable peroxisomal acyl-coenzyme A oxidase 1 [K00232; EC 1.3.3.6]
  109605086: peroxisomal acyl-coenzyme A oxidase 3-like [K00232; EC 1.3.3.6]
  109605087: peroxisomal acyl-coenzyme A oxidase 3-like [K00232; EC 1.3.3.6]
  109602806: peroxisomal acyl-coenzyme A oxidase 3-like [K00232; EC 1.3.3.6]
  ScpX (109602926): sterol carrier protein 2 [K08764; EC 2.3.1.176]
  109600413: delta(3,5)-Delta(2,4)-dienoyl-CoA isomerase, mitochondrial [K12663; EC 5.3.3.21]
  ABCD (109597927): ATP-binding cassette sub-family D member [K05676; EC 7.6.2.4]
  109594639: long-chain-fatty-acid--CoA ligase 1 isoform X1 [K01897; EC 6.2.1.3]
  Acsl (109602097): long-chain-fatty-acid--CoA ligase 4 isoform X6 [K01897; EC 6.2.1.3]
  109606696: enoyl-CoA delta isomerase 2 [K13239; EC 5.3.3.8]
  109604966: acyl-coenzyme A diphosphatase NUDT19 [K13355; EC 3.6.1.77]
  109594121: carnitine O-acetyltransferase [K00624; EC 2.3.1.7]
  109599735: carnitine O-acetyltransferase [K00624; EC 2.3.1.7]
  Dhap-at (109602862): dihydroxyacetone phosphate acyltransferase isoform X1 [K00649; EC 2.3.1.42]
  109600521: alkyldihydroxyacetonephosphate synthase [K00803; EC 2.5.1.26]
  109602589: putative fatty acyl-CoA reductase CG5065 isoform X1 [K13356; EC 1.2.1.84]
  109603243: fatty acyl-CoA reductase wat [K13356; EC 1.2.1.84]
  109602599: putative fatty acyl-CoA reductase CG5065 [K13356; EC 1.2.1.84]
  109600895: putative fatty acyl-CoA reductase CG5065 [K13356; EC 1.2.1.84]
  109604194: fatty acyl-CoA reductase wat [K13356; EC 1.2.1.84]
  109604245: fatty acyl-CoA reductase wat isoform X1 [K13356; EC 1.2.1.84]
  109597614: fatty acyl-CoA reductase wat [K13356; EC 1.2.1.84]
  109597617: fatty acyl-CoA reductase wat [K13356; EC 1.2.1.84]
  109597804: putative fatty acyl-CoA reductase CG8306 [K13356; EC 1.2.1.84]
  109606432: putative fatty acyl-CoA reductase CG5065 [K13356; EC 1.2.1.84]
  109607184: putative fatty acyl-CoA reductase CG5065 [K13356; EC 1.2.1.84]
  109607187: putative fatty acyl-CoA reductase CG5065 [K13356; EC 1.2.1.84]
  109607561: fatty acyl-CoA reductase wat-like [K13356; EC 1.2.1.84]
  109600156: putative fatty acyl-CoA reductase CG5065 [K13356; EC 1.2.1.84]
  109604002: fatty acyl-CoA reductase 1 [K13356; EC 1.2.1.84]
  126264858: fatty acyl-CoA reductase 1-like [K13356; EC 1.2.1.84]
  126265806: fatty acyl-CoA reductase 1-like [K13356; EC 1.2.1.84]
  109606482: putative fatty acyl-CoA reductase CG5065 isoform X1 [K13356; EC 1.2.1.84]
  109602996: uncharacterized protein LOC109602996 [K00869; EC 2.7.1.36]
  109600748: phosphomevalonate kinase [K13273; EC 2.7.4.2]
  109601284: alanine--glyoxylate aminotransferase-like isoform X1 [K00830; EC 2.6.1.44, 2.6.1.45, 2.6.1.51]
  109601285: alanine--glyoxylate aminotransferase-like [K00830; EC 2.6.1.44, 2.6.1.45, 2.6.1.51]
  Daao1 (109604786): D-aspartate oxidase [K00272; EC 1.4.3.1]
  109601142: isocitrate dehydrogenase [NADP], mitochondrial [K00031; EC 1.1.1.42]
  Idh (109603534): isocitrate dehydrogenase [NADP] cytoplasmic [K00031; EC 1.1.1.42]
  109597163: hydroxymethylglutaryl-CoA lyase, mitochondrial [K01640; EC 4.1.3.4]
  109601146: 2-Hydroxyacid oxidase 1 [K11517; EC 1.1.3.15]
  109605005: catalase-like [K03781; EC 1.11.1.6]
  Cat (109594103): catalase-like [K03781; EC 1.11.1.6]
  109606578: catalase-like [K03781; EC 1.11.1.6]
  109606579: catalase-like [K03781; EC 1.11.1.6]
  109597512: peroxiredoxin-5, mitochondrial [K11187; EC 1.11.1.24]
  Sod1 (109598486): superoxide dismutase [Cu-Zn] [K04565; EC 1.15.1.1]
  109597980: superoxide dismutase [Mn] 1, mitochondrial [K04564; EC 1.15.1.1]
  109604517: superoxide dismutase [Mn], mitochondrial-like [K04564; EC 1.15.1.1]
  109600207: peroxiredoxin-2 [K13279; EC 1.11.1.24]
  109609046: peroxiredoxin-2 isoform X1 [K13279; EC 1.11.1.24]
  109609064: peroxiredoxin 1 [K13279; EC 1.11.1.24]
  109606306: thioredoxin-dependent peroxide reductase, mitochondrial-like [K13279; EC 1.11.1.24]
  109602553: xanthine dehydrogenase-like [K00106; EC 1.17.1.4, 1.17.3.2]
  ry (109602563): xanthine dehydrogenase [K00106; EC 1.17.1.4, 1.17.3.2]
  109598932: uncharacterized protein LOC109598932 [K00106; EC 1.17.1.4, 1.17.3.2]
  109598934: xanthine dehydrogenase-like [K00106; EC 1.17.1.4, 1.17.3.2]
  109604513: uncharacterized protein LOC109604513 isoform X1 [K00106; EC 1.17.1.4, 1.17.3.2]
  109599933: xanthine dehydrogenase-like isoform X1 [K00106; EC 1.17.1.4, 1.17.3.2]
  109600365: uncharacterized protein LOC109600365 [K00106; EC 1.17.1.4, 1.17.3.2]
  109604512: xanthine dehydrogenase-like [K00106; EC 1.17.1.4, 1.17.3.2]
  109605895: xanthine dehydrogenase [K00106; EC 1.17.1.4, 1.17.3.2]
  Dhrs4 (109602120): dehydrogenase/reductase SDR family member 4 [K11147; EC 1.1.-.-]

The pathway described above: Peroxisome - Aethina tumida (small hive beetle)
KEGG pathway atd04146
Class: Cellular Processes > Transport and catabolism

Peroxisomes are essential organelles that play a key role in redox signalling and lipid homeostasis. They contribute to many crucial metabolic processes such as fatty acid oxidation, biosynthesis of ether lipids and free radical detoxification. The biogenesis of peroxisomes starts with the early peroxins PEX3, PEX16 and PEX19 and proceeds via several steps. The import of membrane proteins into peroxisomes needs PEX19 for recognition, targeting and insertion via docking at PEX3. Matrix proteins in the cytosol are recognized by peroxisomal targeting signals (PTS) and transported to the docking complex at the peroxisomal membrane. Peroxisomes' deficiencies lead to severe and often fatal inherited peroxisomal disorders (PD). PDs are usually classified in two groups. The first group is disorders of peroxisome biogenesis which include Zellweger syndrome, and the second group is single peroxisomal enzyme deficiencies.

## Related pathways
  Fatty acid degradation; Purine metabolism; Glycerophospholipid metabolism; Ether lipid metabolism; Retinol metabolism; Terpenoid backbone biosynthesis
